Oxidative phosphorylation in Cucumis sativus

Class: Energy metabolism. Proteins placed by automatic annotation (unreviewed entries).

Member: cytochrome-c oxidase (EC 7.1.1.9). Genes: A1BQH4, cox1 (G3EIX2), coxI (O79331)
  4 Fe(II)-[cytochrome c] + O2 + 8 H(+)(in) = 4 Fe(III)-[cytochrome c] + 2 H2O + 4 H(+)(out) [RHEA:11436]
